Clusters of the STRING functional association network
Organism: Cricetulus griseus
Each line gives the genes, then the name.

I79_000319, H671_1g3523, Hspa2, Rps2, I79_012165, CgPICR_013973, I79_022227, I79_023439, I79_023666, I79_023809, I79_024009, I79_024035, I79_024189 -> Mixed, incl. Ribosomal protein S5, N-terminal, and Tau-protein kinase activity
H671_1g3523, Hspa2, Rps2, I79_012165, CgPICR_013973, I79_024009, I79_024035, I79_024189 -> Mixed, incl. Ribosomal protein S5, N-terminal, and Domain of unknown function DUF4515
Rerg, Abhd14b, Mob3a, Mob3b, Fbxo30, CUNH2orf88, Tmem218 -> Mixed, incl. MOB kinase activator family, and F-box domain
Bfar, Plekhh1, Prnd, Dapk2, Cideb, Luzp1, Dapk3, I79_015386, Prr15, Mob1b, CUNH7orf57, Dapk1, Sprn -> Mixed, incl. Prion, and Caspase activation via Dependence Receptors in the absence of ligand
Dapk2, Luzp1, Dapk3, Mob1b, Dapk1 -> Caspase activation via Dependence Receptors in the absence of ligand, and Mob1/phocein family
Plekhh1, Prnd, I79_015386, Prr15, CUNH7orf57, Sprn -> Mixed, incl. Prion, and Proline-rich protein 15
Trmt6, I79_000772, Dus1l, Trmt9b, Trmt61a, I79_005747, I79_008209, Trmt1, WDR4, FTSJ1, H671_3g9191, METTL1, Dus4l, I79_019643, Trmt112, Wdr6, Trmt10a -> Mixed, incl. tRNA (guanine) methyltransferase activity, and tRNA dihydrouridine synthesis
Tubal3, I79_000194, I79_001100, I79_001766, I79_002094, I79_002130, Tubb1, I79_003059, I79_004741, I79_004808, I79_005438, I79_005464, Tagln2, CgPICR_020142, I79_007106, Rab7b, Tubb4a, I79_008689, Dclk1, I79_009648, Rab7a, I79_011471, I79_012040, Tubb6, I79_012167, I79_012742, Tuba8, CgPICR_014552, Tubb, Marveld2, I79_014329, I79_014844, Tuba4a, I79_016573, I79_016574, I79_017534, Inha, Tuba1a, I79_019146, I79_021381, I79_021550, I79_021654, I79_021655, I79_022113, I79_022721, CgPICR_018383, I79_023825, Rilp, I79_025414 -> Tubulin, and Structural constituent of postsynaptic actin cytoskeleton
I79_000194, I79_001100, I79_001766, I79_002094, I79_002130, I79_004808, I79_005438, I79_005464, Tagln2, CgPICR_020142, I79_007106, Dclk1, I79_009648, I79_012040, I79_012167, CgPICR_014552, I79_016573, I79_016574, I79_017534, I79_019146, I79_021381, I79_021550, I79_022113, I79_022721, CgPICR_018383, I79_023825 -> Tubulin, and Cell cycle comprising mitosis without cytokinesis
I79_000194, I79_001100, I79_002130, I79_005438, I79_005464, CgPICR_020142, Dclk1, I79_009648, I79_012040, I79_012167, CgPICR_014552, I79_016573, I79_016574, I79_017534, I79_019146, I79_021381, I79_022113, I79_022721, CgPICR_018383, I79_023825 -> Microtubule-dependent trafficking of connexons from Golgi to the plasma membrane, and Melanocyte-stimulating hormone receptor activity
I79_000194, I79_002130, I79_005464, Dclk1, I79_009648, I79_012040, I79_012167, I79_016573, I79_016574, I79_019146, I79_022721, CgPICR_018383 -> Microtubule-dependent trafficking of connexons from Golgi to the plasma membrane, and Melanocyte-stimulating hormone receptor activity
I79_002130, I79_005464, I79_012167, I79_016573, I79_019146, I79_022721, CgPICR_018383 -> Microtubule-dependent trafficking of connexons from Golgi to the plasma membrane
I79_000194, Dclk1, I79_009648, I79_012040, I79_016574 -> Mixed, incl. Melanocyte-stimulating hormone receptor activity, and RP1/RP1L1/DCX
Trmt6, Dus1l, Trmt61a, Trmt1, WDR4, FTSJ1, METTL1, Dus4l, Wdr6, Trmt10a -> tRNA methyltransferase complex, and tRNA dihydrouridine synthesis
I79_001100, CgPICR_020142, CgPICR_014552, I79_017534, I79_021381 -> Alpha tubulin
Trmt6, Trmt61a, WDR4, METTL1, Trmt10a -> tRNA methyltransferase complex
Tubal3, Tubb1, I79_004741, Rab7b, Tubb4a, I79_008689, Rab7a, I79_011471, Tubb6, I79_012742, Tuba8, Tubb, Marveld2, I79_014329, I79_014844, Tuba4a, Tuba1a, I79_021654, I79_021655, Rilp, I79_025414 -> Tubulin/FtsZ-like, C-terminal domain, and Structural constituent of postsynaptic actin cytoskeleton
Tubal3, Tubb1, I79_004741, Rab7b, Tubb4a, Rab7a, Tubb6, Tuba8, Tubb, Tuba4a, Rilp -> Tubulin, conserved site, and RH1 domain
Rab7b, Tubb4a, Rab7a, Tuba4a, Rilp -> Mixed, incl. RH1 domain, and Epidermal growth factor catabolic process
I79_011471, I79_012742, I79_014844, I79_021654, I79_025414 -> Structural constituent of postsynaptic actin cytoskeleton, and 14-3-3 protein, conserved site
C4H15orf65, Mns1, Ccdc173, I79_001759, I79_002689, Cfap52, C4H11orf1, I79_004868, Ccdc151, Ribc1, I79_006721, Pacrg, I79_007889, Wdr90, Tekt4, Fam183a, Cnp, Fam166b, I79_013088, I79_013201, I79_013733, CUNH19orf71, I79_015236, I79_015857, Efhc1, Cfap20, Ccdc114, CUNH1orf194, Spaca9, I79_022201, I79_022577, Cfap161, Pacrgl, CUNH9orf116, I79_024634, I79_024689, Cfap77 -> Mixed, incl. Axonemal microtubule, and Outer dynein arm assembly
Mns1, Ccdc173, I79_001759, I79_002689, Cfap52, I79_004868, Ccdc151, Ribc1, I79_006721, Pacrg, I79_007889, Wdr90, Tekt4, Cnp, Fam166b, I79_013088, I79_013201, I79_013733, CUNH19orf71, I79_015236, I79_015857, Efhc1, Cfap20, Ccdc114, CUNH1orf194, Cfap161, Pacrgl, CUNH9orf116, I79_024634, I79_024689 -> Mixed, incl. Axonemal microtubule, and Outer dynein arm assembly
Mns1, Ccdc173, I79_001759, I79_004868, Ccdc151, Ribc1, I79_006721, Pacrg, I79_007889, Wdr90, Tekt4, Cnp, I79_013088, I79_013201, I79_013733, CUNH19orf71, I79_015236, I79_015857, Efhc1, Cfap20, Ccdc114, CUNH1orf194, Pacrgl, CUNH9orf116, I79_024634 -> Mixed, incl. Axonemal microtubule, and DM10 domain
Mns1, Ccdc173, I79_001759, Ribc1, I79_006721, Pacrg, I79_007889, Wdr90, Tekt4, I79_013088, I79_013733, I79_015236, Efhc1, Cfap20, CUNH1orf194, Pacrgl, CUNH9orf116 -> Axonemal microtubule, and DM10 domain
Mns1, Ccdc173, I79_001759, Ribc1, Tekt4, I79_013088, I79_013733, Cfap20, CUNH1orf194, CUNH9orf116 -> Mixed, incl. Tektin, and Trichohyalin-plectin-homology domain
I79_001759, Ribc1, Tekt4, I79_013733, CUNH9orf116 -> Tektin, and Piercer of microtubule wall 1/2
I79_006721, I79_007889, Wdr90, Efhc1, Pacrgl -> EF-hand domain-containing protein EFHC1/EFHC2/EFHB, and CFA20 domain
I79_004868, Ccdc151, Cnp, I79_013201, Ccdc114 -> Outer dynein arm docking complex, and Outer dynein arm assembly
C4H15orf65, C4H11orf1, Fam183a, Spaca9, I79_022201 -> Sperm acrosome-associated protein 9, and Piercer of microtubule wall 1/2
H671_3g8740, Necab3, Efcab11, Efcc1, I79_015947, I79_021755 -> Antibiotic biosynthesis monooxygenase, and Structural molecule activity conferring elasticity
Ccdc96, I79_005507, I79_008612, CUNH5orf49, C1H4orf47 -> Mixed, incl. Domain of unknown function DUF4201, and Armadillo/beta-catenin-like repeats
Cfap45, Slc6a9, Cluh, Nudc, Drc7 -> Mixed, incl. Tetratricopeptide repeat, and Nuclear distribution C domain
I79_000637, Bicdl1, Dync1i2, Dync2h1, I79_001475, Tctex1d4, Fam193b, Dynll2, I79_004088, Dync1li1, I79_004626, Dync1h1, Dctn6, I79_005807, Capza2, Dync1i1, Carmil1, Actrt3, H671_4g12281, I79_010686, I79_010687, I79_010688, I79_010689, Dnai4, I79_011519, I79_011521, I79_012444, I79_012446, I79_012537, Dctn4, CgPICR_016796, I79_014432, Capza3, Dctn2, Dynlt1, Actr1a, Dynlt3, Dynlrb2, I79_019436, Dctn1, I79_019613, Actr10, I79_020279, Dync2i2, Twf1, Bicd1, I79_021855, I79_022235, I79_023224, I79_023383, I79_024289, I79_024932, I79_025542, I79_025839 -> Mixed, incl. Cytoplasmic dynein complex, and F-actin-capping protein subunit alpha/beta
Bicdl1, Fam193b, I79_004088, Dctn6, I79_005807, Capza2, Carmil1, Actrt3, I79_012537, Dctn4, CgPICR_016796, I79_014432, Capza3, Dctn2, Actr1a, Dctn1, I79_019613, Actr10, Twf1, Bicd1, I79_021855, I79_022235, I79_023224, I79_024932, I79_025839 -> COPI-independent Golgi-to-ER retrograde traffic, and Actin filament uncapping
Bicdl1, I79_004088, Dctn6, I79_005807, Capza2, Carmil1, Dctn4, CgPICR_016796, I79_014432, Capza3, Dctn2, Actr1a, Dctn1, I79_019613, Actr10, Twf1, I79_021855, I79_023224, I79_024932 -> Mixed, incl. F-actin-capping protein subunit alpha/beta, and Dynactin complex
I79_004088, Dctn6, I79_005807, Dctn4, Dctn2, Actr1a, Dctn1, I79_019613, Actr10, I79_024932 -> Dynactin complex, and Positive regulation of neuromuscular junction development
Dctn6, Dctn4, Dctn2, Actr10, I79_024932 -> Dynactin complex
Capza2, CgPICR_016796, I79_014432, Capza3, Twf1, I79_021855 -> F-actin-capping protein subunit alpha/beta
Fam193b, I79_012537, Bicd1, I79_022235, I79_025839 -> Bicaudal-D protein, and FAM193 family
I79_000637, Dync1i2, Dync2h1, I79_001475, Tctex1d4, Dynll2, Dync1li1, I79_004626, Dync1h1, Dync1i1, H671_4g12281, Dnai4, I79_012444, I79_012446, Dynlt1, Dynlt3, Dynlrb2, I79_019436, I79_020279, Dync2i2, I79_023383, I79_025542 -> Cytoplasmic dynein complex
